MapMan bin: Phytohormone action > brassinosteroid > perception and signal transduction > scaffold protein (TTL)
Species: Setaria viridis
Database: MapMan bin assignment (PLAZA 5.0)
Identifier: 11.3.2.5
Parent bin: Phytohormone action > brassinosteroid > perception and signal transduction

Genes assigned to this bin (3):
- LOC117848446 (TPR repeat-containing thioredoxin TTL4)
- LOC117856841 (TPR repeat-containing thioredoxin TTL1)
- LOC117857635 (TPR repeat-containing thioredoxin TTL1)
